Organism: Prunus avium
Source: SweetcherryCyc enzyme list, placed on PMN pathways by enzyme name (computationally predicted pathway/genome database)

Reactions in order:
1. (2S)-eriodictyol + a reduced [NADPH-hemoprotein reductase] + dioxygen + H+ => 2-hydroxyeriodictyol + an oxidized [NADPH-hemoprotein reductase] + H2O (EC 1.14.14.162)
   no enzyme is linked to this step in the database
2. 2-hydroxyeriodictyol <=> 1-(3,4-dihydroxyphenyl)-3-(2,4,6-trihydroxyphenyl)propane-1,3-dione + H+ (spontaneous)
3. UDP-α-D-glucose + 1-(3,4-dihydroxyphenyl)-3-(2,4,6-trihydroxyphenyl)propane-1,3-dione => 1-(3,4-dihydroxyphenyl)-3-(3-C-glucosyl-2,4,6-trihydroxyphenyl)propane-1,3-dione + UDP + H+ (EC 2.4.1.360)
   enzyme: 1-(3,4-dihydroxyphenyl)-3-(2,4,6-trihydroxyphenyl)propane-1,3-dione 3-C-glucosyltransferase, encoded by PAV_SC0000220.1_G460.1.MK, PAV_SC0000484.1_G280.1.MK, PAV_SC0003189.1_G120.1.MK, PAV_SC0003189.1_G130.1.MK
4. 1-(3,4-dihydroxyphenyl)-3-(3-C-glucosyl-2,4,6-trihydroxyphenyl)propane-1,3-dione => isoorientin + H2O (EC 4.2.1.M14)
   no enzyme is linked to this step in the database
5. 1-(3,4-dihydroxyphenyl)-3-(3-C-glucosyl-2,4,6-trihydroxyphenyl)propane-1,3-dione => orientin + H2O (EC 4.2.1.M14)
   no enzyme is linked to this step in the database
   follows step 3

Genes (4): PAV_SC0000220.1_G460.1.MK, PAV_SC0000484.1_G280.1.MK, PAV_SC0003189.1_G120.1.MK, PAV_SC0003189.1_G130.1.MK

This is the pathway eriodictyol C-glucosylation

Identifier: PWY-7188
Synonyms: eriodictyol C-glucosylation
Pathway class: Flavone Biosynthesis
Linked pathways: (2S)-eriodictyol -> luteolin biosynthesis
Expected taxonomic range: Viridiplantae
Expected taxonomic range: Viridiplantae
References: PMID 17404902, 1824129, 16651765, 12026171, 11172671, 20647377, 19411659, 16494903

Summary (from the reference record of this pathway):
C-glycosides are widespread in the plant kingdom and have been shown to occur in at least 20 families of angiosperms. Moreover, they have also been found in insects and microbes [PMID 17404902] and are attributed to a broad range of biological activities. They act as antioxidants [PMID 1824129], show antimicrobial activity [PMID 16651765], facilitate mycorrhizal symbioses [PMID 12026171], screen and protect from UV and are valuable agents in preventing lipoprotein oxidation and cancer development [PMID 11172671] in humans. C-glycosideflavonoids represent the largest group of C-glycosides and are especially dominant in cereals such as maize, wheat and rice [PMID 17404902]. The special attachment of the aglycone directly to the C1 of the pyranose ring of a sugar confers high structural stability to the C-glycosides which even withstand acidic treatment. The pathway has been shown to proceed via 2-hydroxyflavanone precursors. This first committed reaction of the pathway is catalyzed by a flavanone 2-hydroxylase which hydoxylates the corresponding flavanones [PMID 20647377]. The C-glycosyltransferase only acts on the open form of the 2-hydroxyflavanones, i.e. dibenzoylmethane tautomers which are subsequently glycosylated in either the 6C or 8C position of the A ring [PMID 19411659]. In vitro experiments showed that upon acidic treatment the 2-hydroxyflavanone glucosides were dehydrated to the corresponding flavones forming a mixture of 6C and 8C-glycosylflavones. However, in planta experiments demonstrated the existence of a C-glycosylflavanone dehydratase which preferentially catalyzed the formation of 6C-glycosylflavones [PMID 19411659]. C-glycosylflavones extracted from rice revealed a pattern of β-D-glucose attached to 6C and β-D-arabinopyranose attached to 8C of the A-ring whereas in wheat the pattern was β-D-glucose in 6C and β-D-xylopyranose in the 8C position [PMID 16494903]. To date the characterized C-glycosyltransferases only act on UDP-α-D-glucose in vitro [PMID 19411659] and the question whether or not one or more C-glycosyltransferases are involved in the pathway remains to be shown. Besides orientin and isoorientin various other C-glycosylflavones in cereals are produced from either (2S)-naringenin (see C-glycosylflavone biosynthesis I) or (2S)-pinocembrin (see C-glycosylflavone biosynthesis III).
